Organism: Bursaphelenchus okinawaensis. Proteins placed by automatic annotation (unreviewed entries).

Other members. Genes: BOKJ2_LOCUS13516 (A0A811LMF6)

Pathway: protein lipoylation via exogenous pathway (protein modification) in Bursaphelenchus okinawaensis.
